Pathway: Folate biosynthesis - Dyella thailandensis
KEGG pathway dtd00790
Organism: Dyella thailandensis (Prokaryotes > Bacteria > other Gammaproteobacteria > Dyella)
The steps and any description are KEGG's general ones. This genome's genes are matched to them by orthology.
Only part of this genome's gene assignments is listed here.
Class: Metabolism > Metabolism of cofactors and vitamins

Reactions
* GTP => 2,5-Diamino-6-(5-phospho-D-ribosylamino)pyrimidin-4(3H)-one. GTP + 4 H2O <=> Formate + 2,5-Diamino-6-(5-phospho-D-ribosylamino)pyrimidin-4(3H)-one + 2 Orthophosphate (R00425, EC 3.5.4.25). Catalysed by 3,4-dihydroxy 2-butanone 4-phosphate synthase / GTP cyclohydrolase II: ribBA (ACQVBX_11430).
* 7-Carboxy-7-carbaguanine => 7-Cyano-7-carbaguanine. 2 ATP + Ammonia + 7-Carboxy-7-carbaguanine <=> 2 AMP + 2 Diphosphate + 7-Cyano-7-carbaguanine (R09978, EC 6.3.4.20). Catalysed by 7-cyano-7-deazaguanine synthase: queC (ACQVBX_11550).

Modules complete in this genome
* PreQ1 biosynthesis, GTP => 7-Aminomethyl-7-deazaguanine (M00988)
